A KEGG organism pathway
Organism: Sporomusa ovata (Prokaryotes > Bacteria > other Bacillota > Sporomusa)
Projected from a reference pathway through KEGG orthologs, so not all of it need apply to this organism.
Only part of this genome's gene assignments is listed here.

Reactions:
- Phenol => 4-Hydroxybenzoate. 4-Hydroxybenzoate <=> Phenol + CO2 (R01238, EC 4.1.1.61). Catalysed by flavin prenyltransferase: pad1 (SOV_11100).

Name of this pathway: Aminobenzoate degradation - Sporomusa ovata
KEGG pathway sova00627
Class: Metabolism > Xenobiotics biodegradation and metabolism
